Organism: Gordonia bronchialis DSM 43247. Proteins placed by automatic annotation (unreviewed entries).

Sub-pathway: phenylpyruvate from prephenate
Step 1 of 1: prephenate dehydratase (EC 4.2.1.51). Genes: pheA (Gbro_0175, D0LB92)
  prephenate + H(+) = 3-phenylpyruvate + CO2 + H2O [RHEA:21648]

Pathway: L-phenylalanine biosynthesis (amino-acid biosynthesis) in Gordonia bronchialis DSM 43247.
